A KEGG organism pathway
Organism: Fuscovulum ytuae (Prokaryotes > Bacteria > Alphaproteobacteria > Fuscovulum)
Genes are placed on KEGG's reference pathway by orthology. The organism may not use every step.
Only part of this genome's gene assignments is listed here.

Reaction sequence 1
(1) Phosphoenolpyruvate + D-Erythrose 4-phosphate => 2-Dehydro-3-deoxy-D-arabino-heptonate 7-phosphate. Phosphoenolpyruvate + D-Erythrose 4-phosphate + H2O <=> 2-Dehydro-3-deoxy-D-arabino-heptonate 7-phosphate + Orthophosphate (R01826, EC 2.5.1.54). Catalysed by 3-deoxy-7-phosphoheptulonate synthase: QF092_02670.
(2) 2-Dehydro-3-deoxy-D-arabino-heptonate 7-phosphate => 3-Dehydroquinate. 2-Dehydro-3-deoxy-D-arabino-heptonate 7-phosphate <=> 3-Dehydroquinate + Orthophosphate (R03083, EC 4.2.3.4). Catalysed by 3-dehydroquinate synthase: aroB (QF092_04410).
(3) 3-Dehydroquinate <=> 3-Dehydroshikimate. 3-Dehydroquinate <=> 3-Dehydroshikimate + H2O (R03084, EC 4.2.1.10). Catalysed by 3-dehydroquinate dehydratase II: aroQ (QF092_07460), aroQ (QF092_12110).
(4) 3-Dehydroshikimate <=> Shikimate. Shikimate + NADP+ <=> 3-Dehydroshikimate + NADPH + H+ (R02413, EC 1.1.1.25). Catalysed by shikimate dehydrogenase: QF092_12975.
(5) Shikimate => Shikimate 3-phosphate. ATP + Shikimate <=> ADP + Shikimate 3-phosphate (R02412, EC 2.7.1.71). Catalysed by shikimate kinase: QF092_04415.
(6) Shikimate 3-phosphate <=> 5-O-(1-Carboxyvinyl)-3-phosphoshikimate. Phosphoenolpyruvate + Shikimate 3-phosphate <=> Orthophosphate + 5-O-(1-Carboxyvinyl)-3-phosphoshikimate (R03460, EC 2.5.1.19). Catalysed by 3-phosphoshikimate 1-carboxyvinyltransferase: aroA (QF092_16455).
(7) 5-O-(1-Carboxyvinyl)-3-phosphoshikimate => Chorismate. 5-O-(1-Carboxyvinyl)-3-phosphoshikimate <=> Chorismate + Orthophosphate (R01714, EC 4.2.3.5). Catalysed by chorismate synthase: aroC (QF092_12305).

Reaction sequence 2
(1) Chorismate => Anthranilate. Chorismate + Ammonia <=> Anthranilate + Pyruvate + H2O (R00985, EC 4.1.3.27). Catalysed by anthranilate synthase component I: trpE (QF092_05335); anthranilate synthase component II: QF092_05345. Alternatively: Chorismate + L-Glutamine <=> Anthranilate + Pyruvate + L-Glutamate (R00986, EC 4.1.3.27). Catalysed by anthranilate synthase component I: trpE; anthranilate synthase component II: QF092_05345.
(2) Anthranilate <=> N-(5-Phospho-D-ribosyl)anthranilate. N-(5-Phospho-D-ribosyl)anthranilate + Diphosphate <=> Anthranilate + 5-Phospho-alpha-D-ribose 1-diphosphate (R01073, EC 2.4.2.18). Catalysed by anthranilate phosphoribosyltransferase: trpD (QF092_05350).
(3) N-(5-Phospho-D-ribosyl)anthranilate <=> 1-(2-Carboxyphenylamino)-1-deoxy-D-ribulose 5-phosphate (R03509, EC 5.3.1.24). Catalysed by phosphoribosylanthranilate isomerase: QF092_16495.
(4) 1-(2-Carboxyphenylamino)-1-deoxy-D-ribulose 5-phosphate <=> Indoleglycerol phosphate. 1-(2-Carboxyphenylamino)-1-deoxy-D-ribulose 5-phosphate <=> Indoleglycerol phosphate + CO2 + H2O (R03508, EC 4.1.1.48). Catalysed by indole-3-glycerol phosphate synthase: trpC (QF092_05355).
(5) Indoleglycerol phosphate <=> L-Tryptophan. L-Serine + Indoleglycerol phosphate <=> L-Tryptophan + D-Glyceraldehyde 3-phosphate + H2O (R02722, EC 4.2.1.20). Catalysed by tryptophan synthase alpha chain: trpA (QF092_09245); tryptophan synthase beta chain: trpB (QF092_16505).

Reaction sequence 3
(1) Chorismate <=> Prephenate (R01715, EC 5.4.99.5). Catalysed by chorismate mutase: QF092_15935.
(2) Prephenate => Phenylpyruvate. Prephenate <=> Phenylpyruvate + H2O + CO2 (R01373, EC 4.2.1.51). Catalysed by prephenate dehydratase: QF092_15010.
(3) Phenylpyruvate <=> L-Phenylalanine. L-Phenylalanine + 2-Oxoglutarate <=> Phenylpyruvate + L-Glutamate (R00694, EC 2.6.1.1, 2.6.1.57, 2.6.1.9). Catalysed by aspartate aminotransferase: QF092_01355; histidinol-phosphate aminotransferase: QF092_05430, hisC (QF092_09980); aromatic-amino-acid transaminase: QF092_15385.

Reaction sequence 4
(1) Chorismate <=> Prephenate. Reaction R01715 (QF092_15935), as in step 1 of reaction sequence 3.
(2) Prephenate => L-Arogenate. Oxaloacetate + L-Arogenate <=> L-Aspartate + Prephenate (R01731, EC 2.6.1.57). Catalysed by aromatic-amino-acid transaminase: QF092_15385.
(3) L-Arogenate => L-Tyrosine. L-Arogenate + NAD+ <=> L-Tyrosine + CO2 + NADH + H+ (R00732, EC 1.3.1.43). Catalysed by cyclohexadieny/prephenate dehydrogenase: QF092_09975.

Reaction sequence 5
(1) Chorismate <=> Prephenate. Reaction R01715 (QF092_15935), as in step 1 of reaction sequence 3.
(2) Prephenate <=> 3-(4-Hydroxyphenyl)pyruvate. Prephenate + NAD+ <=> 3-(4-Hydroxyphenyl)pyruvate + CO2 + NADH + H+ (R01728, EC 1.3.1.12). Catalysed by cyclohexadieny/prephenate dehydrogenase: QF092_09975.
(3) 3-(4-Hydroxyphenyl)pyruvate <=> L-Tyrosine. L-Tyrosine + 2-Oxoglutarate <=> 3-(4-Hydroxyphenyl)pyruvate + L-Glutamate (R00734, EC 2.6.1.1, 2.6.1.57, 2.6.1.9). Catalysed by aspartate aminotransferase: QF092_01355; histidinol-phosphate aminotransferase: QF092_05430, hisC; aromatic-amino-acid transaminase: QF092_15385.

Further reactions
- L-Arogenate => L-Phenylalanine. L-Arogenate <=> L-Phenylalanine + H2O + CO2 (R00691, EC 4.2.1.51). Catalysed by prephenate dehydratase: QF092_15010.
- 3-Dehydroshikimate => 3,4-Dihydroxybenzoate. 3-Dehydroshikimate <=> 3,4-Dihydroxybenzoate + H2O (R01627, EC 4.2.1.118). Catalysed by 3-dehydroshikimate dehydratase: QF092_12085.
- Shikimate <=> 3-Dehydroshikimate. Shikimate + NAD+ <=> 3-Dehydroshikimate + NADH + H+ (R06847, EC 1.1.1.24). Catalysed by quinate/shikimate dehydrogenase (NAD+): QF092_12055.
- Indoleglycerol phosphate <=> Indole. Indoleglycerol phosphate <=> Indole + D-Glyceraldehyde 3-phosphate (R02340, EC 4.2.1.20). Catalysed by tryptophan synthase alpha chain: trpA; tryptophan synthase beta chain: trpB.
- Indole => L-Tryptophan. L-Serine + Indole <=> L-Tryptophan + H2O (R00674, EC 4.2.1.20). Catalysed by tryptophan synthase alpha chain: trpA; tryptophan synthase beta chain: trpB.
- Quinate <=> 3-Dehydroquinate. Quinate + NAD+ <=> 3-Dehydroquinate + NADH + H+ (R01872, EC 1.1.1.24). Catalysed by quinate/shikimate dehydrogenase (NAD+): QF092_12055.

The pathway described above: Phenylalanine, tyrosine and tryptophan biosynthesis - Fuscovulum ytuae
KEGG pathway fyt00400
Class: Metabolism > Amino acid metabolism

Modules complete in this genome
- Shikimate pathway, phosphoenolpyruvate + erythrose-4P => chorismate (M00022)
- Tryptophan biosynthesis, chorismate => tryptophan (M00023)
- Phenylalanine biosynthesis, chorismate => phenylpyruvate => phenylalanine (M00024)
- Tyrosine biosynthesis, chorismate => arogenate => tyrosine (M00040)
